Pathway: Virion - Lassa virus and SFTS virus - Podarcis raffonei (Aeolian wall lizard)
KEGG pathway praf03273
Organism: Podarcis raffonei (Aeolian wall lizard) (Eukaryotes > Animals > Reptiles > Squamata)
Genes are placed on KEGG's reference pathway by orthology. The organism may not use every step.
Class: Genetic Information Processing > Information processing in viruses

## Genes
DAG1 (128408105): dystroglycan 1 [K06265]
TFRC (128413331): transferrin receptor protein 1 [K06503]
LAMP2 (128406852): lysosome-associated membrane glycoprotein 2 isoform X1 [K06528]
LAMP1 (128411860): lysosome-associated membrane glycoprotein 1 [K06528]
128404003: hepatic lectin-like [K06563]
128404013: hepatic lectin-like [K06563]
128404067: hepatic lectin-like [K06563]
128421655: C-type lectin domain family 4 member A-like [K06563]
NRP2 (128402143): neuropilin 2 [K06819]
128401025: myosin-10-like isoform X1 [K10352]
MYH11 (128401235): myosin-11 isoform X1 [K10352]
MYH10 (128407624): myosin-10 isoform X1 [K10352]
MYH9 (128421690): myosin-9 isoform X1 [K10352]
PCDH11X (128407024): protocadherin-11 X-linked isoform X1 [K16498]
PCDH9 (128411999): protocadherin-9 isoform X1 [K16498]
PCDH20 (128412003): protocadherin-20 [K16498]
PCDH1 (128418008): protocadherin-1 isoform X1 [K16498]
PCDH7 (128421099): protocadherin-7 isoform X1 [K16498]
